A KEGG organism pathway
Organism: Prevotella sp. oral taxon 299 (Prokaryotes > Bacteria > Bacteroidota > Prevotella)
Projected from a reference pathway through KEGG orthologs, so not all of it need apply to this organism.

Reactions:
- 3-Methyl-2-oxobutanoic acid => L-Valine. L-Valine + 2-Oxoglutarate <=> 3-Methyl-2-oxobutanoic acid + L-Glutamate (R01214, EC 2.6.1.42). Catalysed by branched-chain amino acid aminotransferase: HMPREF0669_00454.
- (S)-3-Methyl-2-oxopentanoic acid => L-Isoleucine. L-Isoleucine + 2-Oxoglutarate <=> (S)-3-Methyl-2-oxopentanoic acid + L-Glutamate (R02199, EC 2.6.1.42). Catalysed by branched-chain amino acid aminotransferase: HMPREF0669_00454.
- L-Threonine => 2-Oxobutanoate. L-Threonine <=> 2-Oxobutanoate + Ammonia (R00996, EC 4.3.1.19). Catalysed by threonine dehydratase: HMPREF0669_00031.
- L-Leucine <=> 4-Methyl-2-oxopentanoate. L-Leucine + 2-Oxoglutarate <=> 4-Methyl-2-oxopentanoate + L-Glutamate (R01090, EC 2.6.1.42). Catalysed by branched-chain amino acid aminotransferase: HMPREF0669_00454.

The pathway described above: Valine, leucine and isoleucine biosynthesis - Prevotella sp. oral taxon 299
KEGG pathway pro00290
Class: Metabolism > Amino acid metabolism
